Receptor: CELSR3
Organism: Canis lupus familiaris

Ligands in cell-cell communication lists:
1. CELSR3: listed by ConnectomeDB2025; inferred from the human pair; PMID 17618280
2. DAG1 (Dystroglycan 1): listed by ConnectomeDB2025; inferred from the human pair; PMID 30758284